Cholesterol metabolism in Anopheles darlingi

Class: Steroid metabolism. Proteins placed by automatic annotation (unreviewed entries).

Member: adrenodoxin-NADP(+) reductase (EC 1.18.1.6). Genes: ADAC003973 (W5JN26)
  2 reduced [adrenodoxin] + NADP(+) + H(+) = 2 oxidized [adrenodoxin] + NADPH [RHEA:42312]
